SRGAP2: predicted functional interactions
Reactome functional interaction network. Organism: Homo sapiens.

SRGAP2 has a predicted functional interaction (classifier score) with RHOQ (0.89), SRGAP1 (0.97), SRGAP2C (0.91), SRGAP3 (0.95), STARD13 (0.93), YWHAE (0.91).